A KEGG organism pathway
Organism: Rasiella rasia (Prokaryotes > Bacteria > Bacteroidota > Rasiella)
Projected from a reference pathway through KEGG orthologs, so not all of it need apply to this organism.
Only part of this genome's gene assignments is listed here.

[Reactions]
  4-Fumarylacetoacetate => Fumarate + Acetoacetate. Acetoacetate + Fumarate <=> 4-Fumarylacetoacetate + H2O (R01364, EC 3.7.1.2). Catalysed by fumarylacetoacetase: fahA (G5B37_04150).

This pathway is Styrene degradation - Rasiella rasia.
KEGG pathway mgel00643
Class: Metabolism > Xenobiotics biodegradation and metabolism
